A KEGG organism pathway
Organism: Bacillus xiamenensis (Prokaryotes > Bacteria > Bacilli > Bacillus)
Projected from a reference pathway through KEGG orthologs, so not all of it need apply to this organism.

## Reactions
- Malonyl-CoA + Acyl-carrier protein => Malonyl-[acyl-carrier protein]. Malonyl-CoA + Acyl-carrier protein <=> CoA + Malonyl-[acyl-carrier protein] (R01626, EC 2.3.1.39). Catalysed by [acyl-carrier-protein] S-malonyltransferase: BK049_00630.
- Apo-[acyl-carrier protein] => Acyl-carrier protein. CoA + Apo-[acyl-carrier protein] <=> Adenosine 3',5'-bisphosphate + Acyl-carrier protein (R01625, EC 2.7.8.7). Catalysed by holo-[acyl-carrier protein] synthase: BK049_05675.

## Other genes on the map
- BK049_00620: acyl carrier protein [K02078]

The pathway described above: Mycolic acid biosynthesis - Bacillus xiamenensis
KEGG pathway bxi00074
Class: Metabolism > Lipid metabolism
